Organism: Mus musculus
Source: Rat Genome Database disease ontology annotations
Evidence codes: ISO sequence orthology

Genes annotated directly (2):
- Tspan1 (tetraspanin 1): ISO from ClinVar PMID:11709191
- Pomgnt1 (protein O-linked mannose beta 1,2-N-acetylglucosaminyltransferase): ISO from OMIM; ISO from ClinVar PMID:16199547

Disease: congenital muscular dystrophy-dystroglycanopathy type A3
A congenital muscular dystrophy-dystroglycanopathy type A that has material basis in homozygous or compound heterozygous mutation in POMGNT1 on 1p34.1.
Identifier: DOID:0111236
Synonyms: congenital muscular dystrophy-dystroglycanopathy with brain and eye anomalies type A3; MDDGA3; muscular dystrophy-dystroglycanopathy (congenital with brain and eye anomalies), type A, 3; Walker-Warburg syndrome or muscle-eye-brain disease, POMGNT1-related
Parent terms: is a congenital muscular dystrophy-dystroglycanopathy type A
